A6JZD3
Organism: Rattus norvegicus (translated from human by orthology)
Identifier: A6JZD3

Regulation collected from pathway and interaction resources:
1. A6HNL6 acts on A6JZD3 [Cellinker; PMID 32589946]
2. A0A0G2JSI8 regulates transcription of A6JZD3 [HTRIdb; PMID 20610535]